Biosynthesis of ansamycins in Mycobacterium heckeshornense
Subsystem of 110505.10 (emmamglass/ProbioticsAndWomensHealth), a genome-scale metabolic model of Mycobacterium heckeshornense. It holds 3 reactions and 7 genes.
The model file names no subsystems; reactions are grouped by the subsystem or pathway that their identifiers have in BiGG, VMH, KEGG or MetaCyc, so a group may be only a fragment of its pathway.
Identifiers like ami:Amir_3182 are KEGG genes, often of other species, which seem to stand in for this genome's matching genes.

reaction | equation | compartment | EC | gene rule | PMID
rxn16697_c: S-adenosyl-L-methionine:N-demethylansamitocin-P-3 N-methyltransferase | N-demethyl-AP-3 + S-Adenosyl-L-methionine ⇌ C15003P3 + S-Adenosyl-homocysteine + H+ | cytosol | 2.1.1.- | ami:Amir_3182 or apre:CNX65_16190 | -
rxn16695_c: R09854 | N-desmethyl-4,5-desepoxy-maytansinol + Isobutyryl-CoA ⇌ N-demethyl--4,5-desepoxy-ansamitocin P-3 + CoA | cytosol | - | apre:CNX65_16235 or ami:Amir_3191 | -
rxn38499_c: 1-deoxy-1-imino-D-erythrose 4-phosphate synthase | Aminofructose 6-phosphate + ribose-5-phosphate ⇌ Iminoerythrose 4-phosphate + Sedoheptulose7-phosphate | cytosol | 2.2.1.1 | apv:Apar_0129 or mxe:MYXE_28810 or rfa:A3L23_04943 | -

Genes: ami:Amir_3182, apre:CNX65_16190, apre:CNX65_16235, ami:Amir_3191, apv:Apar_0129, mxe:MYXE_28810, rfa:A3L23_04943